NAD(+) biosynthesis in Helicobacter typhlonius

Class: Cofactor biosynthesis. Proteins placed by automatic annotation (unreviewed entries).

Sub-pathway: deamido-NAD(+) from nicotinate D-ribonucleotide
Step 1 of 1: nicotinate-nucleotide adenylyltransferase (EC 2.7.7.18). Genes: nadD (LS75_009240, A0A0S4PWN9)
  nicotinate beta-D-ribonucleotide + ATP + H(+) = deamido-NAD(+) + diphosphate [RHEA:22860]

Sub-pathway: NAD(+) from deamido-NAD(+) (ammonia route)
Step 1 of 1: NAD(+) synthase (EC 6.3.1.5). Genes: nadE (LS75_006635, A0A099UEK5)
  deamido-NAD(+) + NH4(+) + ATP = AMP + diphosphate + NAD(+) + H(+) [RHEA:21188]

Sub-pathway: iminoaspartate from L-aspartate (oxidase route)
Step 1 of 1: L-aspartate oxidase (EC 1.4.3.16). Genes: nadB (LS75_007710, A0A099UER4)
  L-aspartate + O2 = iminosuccinate + H2O2 [RHEA:25876]

Not placed at a step:
Other members. Genes: LS75_009125 (A0A099UAP6), nadA (LS75_009160, A0A0S4PUE0)
